Pathway: Ribosome biogenesis in eukaryotes - Trichechus manatus latirostris (Florida manatee)
KEGG pathway tmu03008
Organism: Trichechus manatus latirostris (Florida manatee) (Eukaryotes > Animals > Mammals > other Eutheria)
The steps and any description are KEGG's general ones. This genome's genes are matched to them by orthology.
Class: Genetic Information Processing > Translation

## Genes
* POP1 (101356696): ribonuclease P/MRP protein subunit POP1 [K01164; EC 3.1.26.5]
* 111822121: large subunit 5S ribosomal RNA [K01981]
* CSNK2A2 (101349005): casein kinase II subunit alpha [K03097; EC 2.7.11.1]
* CSNK2A1 (101350263): casein kinase II subunit alpha [K03097; EC 2.7.11.1]
* CSNK2B (101345345): casein kinase II subunit beta [K03115]
* EIF6 (101352427): translation initiation factor 6 [K03264]
* POP5 (101362036): ribonuclease P/MRP protein subunit POP5 [K03537; EC 3.1.26.5]
* POP4 (101349090): ribonuclease P protein subunit POP4 [K03538; EC 3.1.26.5]
* DROSHA (101341267): ribonuclease 3 [K03685; EC 3.1.26.3]
* GTPBP4 (101348293): nucleolar GTP-binding protein [K06943]
* RIOK1 (101355402): RIO kinase 1 [K07178; EC 2.7.11.1]
* RIOK2 (101355092): RIO kinase 2 [K07179; EC 2.7.11.1]
* NMD3 (101352218): 60S ribosomal export protein NMD3 [K07562]
* RAN (101345055): GTP-binding nuclear protein Ran [K07936]
* RCL1 (101359442): RNA 3'-terminal phosphate cyclase-like protein [K11108]
* GAR1 (101348269): H/ACA ribonucleoprotein complex subunit 1 [K11128]
* NHP2 (101360294): H/ACA ribonucleoprotein complex subunit 2 [K11129]
* NOP10 (101359378): H/ACA ribonucleoprotein complex subunit 3 [K11130]
* DKC1 (101361927): H/ACA ribonucleoprotein complex subunit 4 [K11131; EC 5.4.99.-]
* NOB1 (101350914): RNA-binding protein NOB1 [K11883]
* XRN1 (101341941): 5'-3' exoribonuclease 1 isoform X1 [K12618; EC 3.1.13.-]
* XRN2 (101354926): 5'-3' exoribonuclease 2 isoform X1 [K12619; EC 3.1.13.-]
* SNU13 (101361106): NHP2-like protein 1 [K12845]
* REXO2 (101351612): oligoribonuclease, mitochondrial isoform X1 [K13288; EC 3.1.-.-]
* 101341638: nuclear RNA export factor 3 [K14284]
* 101342413: nuclear RNA export factor 3-like [K14284]
* 101342572: nuclear RNA export factor 2-like [K14284]
* 101342657: nuclear RNA export factor 2-like [K14284]
* 101343412: nuclear RNA export factor 3-like [K14284]
* 101343677: LOW QUALITY PROTEIN: nuclear RNA export factor 2-like [K14284]
* 101345001: nuclear RNA export factor 2-like [K14284]
* NXF1 (101362056): nuclear RNA export factor 1 isoform X1 [K14284]
* NXT2 (101351071): NTF2-related export protein 2 isoform X4 [K14285]
* NXT1 (101352883): NTF2-related export protein 1 [K14285]
* XPO1 (101356593): exportin-1 isoform X1 [K14290]
* 111820881: small nucleolar RNA U3 [K14483]
* NAT10 (101361479): N-acetyltransferase 10 [K14521; EC 2.3.1.-]
* RPP38 (101360589): ribonucleases P/MRP protein subunit RPP38 [K14523; EC 3.1.26.5]
* POP7 (101345830): ribonuclease P/MRP protein subunit RPP20 [K14527; EC 3.1.26.5]
* RPP40 (101359583): ribonucleases P/MRP protein subunit RPP40 [K14530; EC 3.1.26.5]
* EFL1 (101346010): ribosome assembly protein 1 [K14536; EC 3.6.5.-]
* GNL2 (101342818): nuclear GTP-binding protein [K14537]
* GNL3L (101361916): guanine nucleotide-binding protein-like 3-like protein isoform X1 [K14538]
* LSG1 (101351843): large subunit GTPase 1 [K14539; EC 3.6.1.-]
* NOL6 (101340891): U3 small nucleolar RNA-associated protein 22 [K14544]
* RRP7A (101342175): ribosomal RNA-processing protein 7 [K14545]
* WDR43 (101345974): U3 small nucleolar RNA-associated protein 5 [K14546]
* UTP4 (101348659): U3 small nucleolar RNA-associated protein 4 [K14548]
* UTP15 (101340627): U3 small nucleolar RNA-associated protein 15 [K14549]
* HEATR1 (101356292): U3 small nucleolar RNA-associated protein 10 [K14550]
* WDR75 (101354611): NET1-associated nuclear protein 1 (U3 small nucleolar RNA-associated protein 17) [K14552]
* UTP18 (101347843): U3 small nucleolar RNA-associated protein 18 [K14553]
* WDR36 (101343508): U3 small nucleolar RNA-associated protein 21 [K14554]
* TBL3 (101348159): U3 small nucleolar RNA-associated protein 13 [K14555]
* WDR3 (101359637): U3 small nucleolar RNA-associated protein 12 [K14556]
* UTP6 (101342529): U3 small nucleolar RNA-associated protein 6 [K14557]
* PWP2 (101346595): periodic tryptophan protein 2 [K14558]
* MPHOSPH10 (101349180): U3 small nucleolar RNA-associated protein MPP10 [K14559]
* IMP3 (101340701): U3 small nucleolar ribonucleoprotein protein IMP3 [K14560]
* 111819696: U3 small nucleolar ribonucleoprotein protein IMP4-like [K14561]
* TCOF1 (101352143): Treacher Collins syndrome protein [K14562]
* NOP56 (101340740): nucleolar protein 56 [K14564]
* NOP58 (101348098): nucleolar protein 58 [K14565]
* FCF1 (101353879): U3 small nucleolar RNA-associated protein 24 [K14566]
* EMG1 (101358623): rRNA small subunit pseudouridine methyltransferase Nep1 [K14568; EC 2.1.1.260]
* BMS1 (101352332): ribosome biogenesis protein BMS1 [K14569]
* NVL (101354075): ribosome biogenesis ATPase [K14571]
* MDN1 (101347378): midasin [K14572]
* RBM28 (101341345): nucleolar protein 4 [K14573]
* SBDS (101344796): ribosome maturation protein SDO1 [K14574]
* AFG2A (101360963): ATPase family gene 2 protein homolog A [K14575]
* AK6 (102314692): adenylate kinase isoenzyme 6 [K18532; EC 2.7.4.3]
